One subsystem of Fruitfly-GEM, a genome-scale metabolic model of Drosophila melanogaster, version 2.1.0: 29 reactions and 1 gene.

1. fatty acid synthase ([ACP]), EC 2.3.1.85
   [ACP] + propanoyl-CoA => CoA + propanoyl-[ACP]  (cytosol)
   Genes: FASN2

2. fatty acid synthase (malonyl-[ACP]), EC 2.3.1.85
   H+ + malonyl-[ACP] + propanoyl-[ACP] => [ACP] + 3-oxopentanoyl-[ACP] + CO2  (cytosol)
   Genes: FASN2

3. fatty acid synthase (3-oxopentanoyl-[ACP]), EC 2.3.1.85
   3-oxopentanoyl-[ACP] + H+ + NADPH => 3-hydroxypentanoyl-[ACP] + NADP+  (cytosol)
   Genes: FASN2

4. fatty acid synthase (3-hydroxypentanoyl-[ACP]), EC 2.3.1.85
   3-hydroxypentanoyl-[ACP] => (2E)-pentenoyl-[ACP] + H2O  (cytosol)
   Genes: FASN2

5. fatty acid synthase ((2E)-pentenoyl-[ACP]), EC 2.3.1.85
   (2E)-pentenoyl-[ACP] + H+ + NADPH => NADP+ + pentanoyl-[ACP]  (cytosol)
   Genes: FASN2

6. fatty acid synthase (malonyl-[ACP]), EC 2.3.1.85
   H+ + malonyl-[ACP] + pentanoyl-[ACP] => [ACP] + 3-oxoheptanoyl-[ACP] + CO2  (cytosol)
   Genes: FASN2

7. fatty acid synthase (3-oxoheptanoyl-[ACP]), EC 2.3.1.85
   3-oxoheptanoyl-[ACP] + H+ + NADPH => 3-hydroxyheptanoyl-[ACP] + NADP+  (cytosol)
   Genes: FASN2

8. fatty acid synthase (3-hydroxyheptanoyl-[ACP]), EC 2.3.1.85
   3-hydroxyheptanoyl-[ACP] => (2E)-heptenoyl-[ACP] + H2O  (cytosol)
   Genes: FASN2

9. fatty acid synthase ((2E)-heptenoyl-[ACP]), EC 2.3.1.85
   (2E)-heptenoyl-[ACP] + H+ + NADPH => heptanoyl-[ACP] + NADP+  (cytosol)
   Genes: FASN2

10. fatty acid synthase (heptanoyl-[ACP]), EC 2.3.1.85
   H+ + heptanoyl-[ACP] + malonyl-[ACP] => [ACP] + 3-oxononanoyl-[ACP] + CO2  (cytosol)
   Genes: FASN2

11. fatty acid synthase (3-oxononanoyl-[ACP]), EC 2.3.1.85
   3-oxononanoyl-[ACP] + H+ + NADPH => 3-hydroxynonanoyl-[ACP] + NADP+  (cytosol)
   Genes: FASN2

12. fatty acid synthase (3-hydroxynonanoyl-[ACP]), EC 2.3.1.85
   3-hydroxynonanoyl-[ACP] => (2E)-nonenoyl-[ACP] + H2O  (cytosol)
   Genes: FASN2

13. fatty acid synthase ((2E)-nonenoyl-[ACP]), EC 2.3.1.85
   (2E)-nonenoyl-[ACP] + H+ + NADPH => NADP+ + nonanoyl-[ACP]  (cytosol)
   Genes: FASN2

14. fatty acid synthase (malonyl-[ACP]), EC 2.3.1.85
   H+ + malonyl-[ACP] + nonanoyl-[ACP] => [ACP] + 3-oxoundecanoyl-[ACP] + CO2  (cytosol)
   Genes: FASN2

15. fatty acid synthase (3-oxoundecanoyl-[ACP]), EC 2.3.1.85
   3-oxoundecanoyl-[ACP] + H+ + NADPH => 3-hydroxyundecanoyl-[ACP] + NADP+  (cytosol)
   Genes: FASN2

16. fatty acid synthase (3-hydroxyundecanoyl-[ACP]), EC 2.3.1.85
   3-hydroxyundecanoyl-[ACP] => (2E)-undecenoyl-[ACP] + H2O  (cytosol)
   Genes: FASN2

17. fatty acid synthase ((2E)-undecenoyl-[ACP]), EC 2.3.1.85
   (2E)-undecenoyl-[ACP] + H+ + NADPH => NADP+ + undecanoyl-[ACP]  (cytosol)
   Genes: FASN2

18. fatty acid synthase (malonyl-[ACP]), EC 2.3.1.85
   H+ + malonyl-[ACP] + undecanoyl-[ACP] => [ACP] + 3-oxotridecanoyl-[ACP] + CO2  (cytosol)
   Genes: FASN2

19. fatty acid synthase (3-oxotridecanoyl-[ACP]), EC 2.3.1.85
   3-oxotridecanoyl-[ACP] + H+ + NADPH => 3-hydroxytridecanoyl-[ACP] + NADP+  (cytosol)
   Genes: FASN2

20. fatty acid synthase (3-hydroxytridecanoyl-[ACP]), EC 2.3.1.85
   3-hydroxytridecanoyl-[ACP] => (2E)-tridecenoyl-[ACP] + H2O  (cytosol)
   Genes: FASN2

21. fatty acid synthase ((2E)-tridecenoyl-[ACP]), EC 2.3.1.85
   (2E)-tridecenoyl-[ACP] + H+ + NADPH => NADP+ + tridecanoyl-[ACP]  (cytosol)
   Genes: FASN2

22. fatty acid synthase (malonyl-[ACP]), EC 2.3.1.85
   H+ + malonyl-[ACP] + tridecanoyl-[ACP] => [ACP] + 3-oxopentadecanoyl-[ACP] + CO2  (cytosol)
   Genes: FASN2

23. fatty acid synthase (3-oxopentadecanoyl-[ACP]), EC 2.3.1.85
   3-oxopentadecanoyl-[ACP] + H+ + NADPH => 3-hydroxypentadecanoyl-[ACP] + NADP+  (cytosol)
   Genes: FASN2

24. fatty acid synthase (3-hydroxypentadecanoyl-[ACP]), EC 2.3.1.85
   3-hydroxypentadecanoyl-[ACP] => (2E)-pentadecenoyl-[ACP] + H2O  (cytosol)
   Genes: FASN2

25. fatty acid synthase ((2E)-pentadecenoyl-[ACP]), EC 2.3.1.85
   (2E)-pentadecenoyl-[ACP] + H+ + NADPH => NADP+ + pentadecanoyl-[ACP]  (cytosol)
   Genes: FASN2

26. fatty acid synthase (malonyl-[ACP]), EC 2.3.1.85
   H+ + malonyl-[ACP] + pentadecanoyl-[ACP] => [ACP] + 3-oxoheptadecanoyl-[ACP] + CO2  (cytosol)
   Genes: FASN2

27. fatty acid synthase (3-oxoheptadecanoyl-[ACP]), EC 2.3.1.85
   3-oxoheptadecanoyl-[ACP] + H+ + NADPH => 3-hydroxyheptadecanoyl-[ACP] + NADP+  (cytosol)
   Genes: FASN2

28. fatty acid synthase (3-hydroxyheptadecanoyl-[ACP]), EC 2.3.1.85
   3-hydroxyheptadecanoyl-[ACP] => (2E)-heptadecenoyl-[ACP] + H2O  (cytosol)
   Genes: FASN2

29. fatty acid synthase ((2E)-heptadecenoyl-[ACP]), EC 2.3.1.85
   (2E)-heptadecenoyl-[ACP] + H+ + NADPH => heptadecanoyl-[ACP] + NADP+  (cytosol)
   Genes: FASN2

Subsystem: Fatty acid biosynthesis (odd-chain)